# Lysine degradation - Oncorhynchus kisutch (coho salmon)
KEGG pathway oki00310
Organism: Oncorhynchus kisutch (coho salmon) (Eukaryotes > Animals > Fishes > other Teleostei)
Projected from a reference pathway through KEGG orthologs, so not all of it need apply to this organism.
Class: Metabolism > Amino acid metabolism

## Lysine degradation, lysine => saccharopine => acetoacetyl-CoA (module M00032, complete in this genome)
(1) L-Lysine => N6-(L-1,3-Dicarboxypropyl)-L-lysine. N6-(L-1,3-Dicarboxypropyl)-L-lysine + NADP+ + H2O <=> L-Lysine + 2-Oxoglutarate + NADPH + H+ (R00716, EC 1.5.1.8). Catalysed by alpha-aminoadipic semialdehyde synthase: aass (109897782).
(2) N6-(L-1,3-Dicarboxypropyl)-L-lysine <=> L-2-Aminoadipate 6-semialdehyde. N6-(L-1,3-Dicarboxypropyl)-L-lysine + NAD+ + H2O <=> L-Glutamate + L-2-Aminoadipate 6-semialdehyde + NADH + H+ (R02313, EC 1.5.1.9). Catalysed by alpha-aminoadipic semialdehyde synthase: aass.
(3) L-2-Aminoadipate 6-semialdehyde => L-2-Aminoadipate. L-2-Aminoadipate 6-semialdehyde + NAD+ + H2O <=> L-2-Aminoadipate + NADH + H+ (R03102, EC 1.2.1.31). Catalysed by aldehyde dehydrogenase family 7 member A1: aldh7a1 (109868429). Alternatively: L-2-Aminoadipate 6-semialdehyde + NADP+ + H2O <=> L-2-Aminoadipate + NADPH + H+ (R03103, EC 1.2.1.31). Catalysed by aldehyde dehydrogenase family 7 member A1: aldh7a1.
(4) L-2-Aminoadipate <=> 2-Oxoadipate. L-2-Aminoadipate + 2-Oxoglutarate <=> 2-Oxoadipate + L-Glutamate (R01939, EC 2.6.1.39). Catalysed by kynurenine/2-aminoadipate aminotransferase: aadat (109896943).
(5) 2-Oxoadipate + Enzyme N6-(lipoyl)lysine => [Dihydrolipoyllysine-residue succinyltransferase] S-glutaryldihydrolipoyllysine. 2-Oxoadipate + Enzyme N6-(lipoyl)lysine <=> [Dihydrolipoyllysine-residue succinyltransferase] S-glutaryldihydrolipoyllysine + CO2 (R01940, EC 1.2.4.-). Catalysed by 2-oxoadipate dehydrogenase E1 component: 109867047, 109889674. Alternatively: 2-Oxoadipate + Thiamin diphosphate <=> 4-Carboxy-1-hydroxybutyryl-ThPP + CO2 (R13166, EC 1.2.4.-). Catalysed by 2-oxoadipate dehydrogenase E1 component: 109867047, 109889674. Then: 4-Carboxy-1-hydroxybutyryl-ThPP + Enzyme N6-(lipoyl)lysine <=> [Dihydrolipoyllysine-residue succinyltransferase] S-glutaryldihydrolipoyllysine + Thiamin diphosphate (R13167, EC 1.2.4.-). Catalysed by 2-oxoadipate dehydrogenase E1 component: 109867047, 109889674.
(6) [Dihydrolipoyllysine-residue succinyltransferase] S-glutaryldihydrolipoyllysine => Glutaryl-CoA. Glutaryl-CoA + Enzyme N6-(dihydrolipoyl)lysine <=> CoA + [Dihydrolipoyllysine-residue succinyltransferase] S-glutaryldihydrolipoyllysine (R02571, EC 2.3.1.61). Catalysed by 2-oxoglutarate dehydrogenase E2 component (dihydrolipoamide succinyltransferase): 109881454, 109882951, dlst (109894507), 109904051.
  Alternative to steps 5-6: 2-Oxoadipate => Glutaryl-CoA. 2-Oxoadipate + CoA + NAD+ <=> Glutaryl-CoA + CO2 + NADH + H+ (R01933, EC 1.2.1.-). Catalysed by dihydrolipoyl dehydrogenase: 109867126, 109897784; 2-oxoglutarate dehydrogenase E2 component (dihydrolipoamide succinyltransferase): 109881454, 109882951, dlst, 109904051; 2-oxoadipate dehydrogenase E1 component: 109867047, 109889674.
(7) New starting compound: Enzyme N6-(dihydrolipoyl)lysine => Enzyme N6-(lipoyl)lysine. Enzyme N6-(dihydrolipoyl)lysine + NAD+ <=> Enzyme N6-(lipoyl)lysine + NADH + H+ (R07618, EC 1.8.1.4). Catalysed by dihydrolipoyl dehydrogenase: 109867126, 109897784.
(8) From the product of step 6: Glutaryl-CoA => Crotonoyl-CoA. Glutaryl-CoA + Electron-transferring flavoprotein <=> Crotonoyl-CoA + Reduced electron-transferring flavoprotein + CO2 (R02488, EC 1.3.8.6). Catalysed by glutaryl-CoA dehydrogenase: gcdha (109877283), 109893438, 109893485.
(9) Crotonoyl-CoA => (S)-3-Hydroxybutanoyl-CoA. (S)-3-Hydroxybutanoyl-CoA <=> Crotonoyl-CoA + H2O (R03026, EC 4.2.1.17). Catalysed by enoyl-CoA hydratase: echs1 (109889724); enoyl-CoA hydratase / 3-hydroxyacyl-CoA dehydrogenase / 3,2-trans-enoyl-CoA isomerase: ehhadh (109882746); enoyl-CoA hydratase / long-chain 3-hydroxyacyl-CoA dehydrogenase: hadhab (109894276), 109904291.
(10) (S)-3-Hydroxybutanoyl-CoA <=> Acetoacetyl-CoA. (S)-3-Hydroxybutanoyl-CoA + NAD+ <=> Acetoacetyl-CoA + NADH + H+ (R01975, EC 1.1.1.35). Catalysed by 3-hydroxyacyl-CoA dehydrogenase: hadh (109876661), 116363890; enoyl-CoA hydratase / 3-hydroxyacyl-CoA dehydrogenase / 3,2-trans-enoyl-CoA isomerase: ehhadh.

## Further reactions
  Acetoacetyl-CoA => Acetyl-CoA. 2 Acetyl-CoA <=> CoA + Acetoacetyl-CoA (R00238, EC 2.3.1.9). Catalysed by acetyl-CoA C-acetyltransferase: acat2 (109866314), acat1 (109872993).
  L-Pipecolate => (S)-2,3,4,5-Tetrahydropyridine-2-carboxylate. L-Pipecolate + Oxygen <=> (S)-2,3,4,5-Tetrahydropyridine-2-carboxylate + Hydrogen peroxide (R02204, EC 1.5.3.7). Catalysed by sarcosine oxidase / L-pipecolate oxidase: pipox (109909225).
  Protein lysine => Procollagen 5-hydroxy-L-lysine. Protein lysine + 2-Oxoglutarate + Oxygen <=> Procollagen 5-hydroxy-L-lysine + Succinate + CO2 (R03376, EC 1.14.11.4). Catalysed by procollagen-lysine,2-oxoglutarate 5-dioxygenase 1: plod1a (109907903); procollagen-lysine,2-oxoglutarate 5-dioxygenase 2: plod2 (109882381), 109885636; lysyl hydroxylase/galactosyltransferase/glucosyltransferase: plod3 (109886259).
  Procollagen 5-hydroxy-L-lysine => 5-(D-Galactosyloxy)-L-lysine-procollagen. UDP-alpha-D-galactose + Procollagen 5-hydroxy-L-lysine <=> UDP + 5-(D-Galactosyloxy)-L-lysine-procollagen (R03380, EC 2.4.1.50). Catalysed by collagen beta-1,O-galactosyltransferase: cercam (109868586), 109871829, 109892347, 109893165, 109897253, 109897892, colgalt2b (109902553); lysyl hydroxylase/galactosyltransferase/glucosyltransferase: plod3.
  L-Hydroxylysine => 5-Phosphooxy-L-lysine. GTP + L-Hydroxylysine <=> GDP + 5-Phosphooxy-L-lysine (R03378, EC 2.7.1.81). Catalysed by hydroxylysine kinase: hykk.2 (109889018).
  5-Phosphooxy-L-lysine => L-2-Aminoadipate 6-semialdehyde. 5-Phosphooxy-L-lysine + H2O <=> L-2-Aminoadipate 6-semialdehyde + Ammonia + Orthophosphate (R10270, EC 4.2.3.134). Catalysed by 5-phosphonooxy-L-lysine phospho-lyase: phykpl (109864600).
  Protein lysine => Protein N6-methyl-L-lysine. Protein lysine + S-Adenosyl-L-methionine <=> Protein N6-methyl-L-lysine + S-Adenosyl-L-homocysteine (R03875, EC 2.1.1.354, 2.1.1.355, 2.1.1.356, 2.1.1.357, 2.1.1.359, 2.1.1.360, 2.1.1.361, 2.1.1.364, 2.1.1.367, 2.1.1.370, 2.1.1.371, 2.1.1.60). Catalysed by [histone H3]-lysine9 N-methyltransferase (ecotropic virus integration site 1 protein): 109905594, mecom (109909385); [histone H3]-lysine4 N-trimethyltransferase ASH1L: 109882336, 109882341, 109903805, ash1l (109907687); [histone H3]-lysine4 N-trimethyltransferase MLL1: 109905387, 109908869; [histone H3]-lysine4 N-trimethyltransferase MLL2: kmt2d (109869140), 109878425; [histone H3]-lysine4 N-trimethyltransferase MLL3: 109871531, 109875158, 109899297, kmt2ca (109909640); [histone H3]-lysine4 N-trimethyltransferase MLL5: 109864517, kmt2e (109885967); [histone H3]-lysine9 N-trimethyltransferase SUV39H: 109869445, 109907876, 109908559; [histone H3]-lysine9 N-trimethyltransferase EHMT: 109868032, ehmt1b (109873685), ehmt1a (109877723), 109903715, ehmt2 (109907615); [histone H3]-lysine4 N-trimethyltransferase SETD1: setd1ba (109868353), 109873484, 109878662, 109892528, setd1a (116375924); [histone H3]-lysine36 N-trimethyltransferase: setd2 (109882680); [histone H3]-lysine36 N-dimethyltransferase NSD2: nsd2 (109880778), 109885984; [histone H3]-lysine4 N-dimethyltransferase / [histone H3]-lysine27 N-dimethyltransferase: 109881240, 109894919; [histone H3]-lysine4/36 N-trimethyltransferase SMYD: 109866615, 109867980, 109874027, 109885002, smyd1b (109896149), smyd3 (109903900); [histone H3]-lysine79 N-trimethyltransferase: 109897856, 109902511; [histone H4]-lysine20 N-methyltransferase SETD8: 109868488, kmt5ab (109880068), 109892437; [histone H3]-lysine27 N-trimethyltransferase EZH2: ezh2 (109909923); [histone H3]-lysine4 N-methyltransferase: setd7 (109864768); [histone H3]-lysine9 N-trimethyltransferase PRDM2: prdm2b (109890898), 109898428, prdm2a (109907953); [histone H3]-lysine36 N-dimethyltransferase SETMAR: 109898049; [histone H3]-lysine4 N-trimethyltransferase MLL4: 109900891, kmt2bb (109901820), 109903796, 109907621; [histone H3]-lysine36 N-dimethyltransferase NSD1: 109873277, 109878333, 109880548, 109892779; [histone H3]-lysine27 N-trimethyltransferase EZH1: 109891924, 109898438; [histone H3]-lysine9 N-trimethyltransferase SETDB2: 109883463, 116368086; calmodulin-lysine N-methyltransferase: camkmt (109870539); [histone H4]-lysine20 N-methyltransferase PRDM6: prdm6 (109874149); [histone H3]-lysine4 N-trimethyltransferase PRDM7/9: 109870190, 109879688, 109905914; [histone H3]-lysine9 N-methyltransferase: 109883894, prdm16 (109906987).
  Protein N6-methyl-L-lysine => Protein N6,N6-dimethyl-L-lysine. S-Adenosyl-L-methionine + Protein N6-methyl-L-lysine <=> S-Adenosyl-L-homocysteine + Protein N6,N6-dimethyl-L-lysine (R04866, EC 2.1.1.354, 2.1.1.355, 2.1.1.356, 2.1.1.357, 2.1.1.359, 2.1.1.360, 2.1.1.362, 2.1.1.370, 2.1.1.371, 2.1.1.60). Catalysed by [histone H3]-lysine4 N-trimethyltransferase ASH1L: 109882336, 109882341, 109903805, ash1l; [histone H3]-lysine4 N-trimethyltransferase MLL1: 109905387, 109908869; [histone H3]-lysine4 N-trimethyltransferase MLL2: kmt2d, 109878425; [histone H3]-lysine4 N-trimethyltransferase MLL3: 109871531, 109875158, 109899297, kmt2ca; [histone H3]-lysine4 N-trimethyltransferase MLL5: 109864517, kmt2e; [histone H3]-lysine9 N-trimethyltransferase SUV39H: 109869445, 109907876, 109908559; [histone H3]-lysine9 N-trimethyltransferase EHMT: 109868032, ehmt1b, ehmt1a, 109903715, ehmt2; [histone H3]-lysine4 N-trimethyltransferase SETD1: setd1ba, 109873484, 109878662, 109892528, setd1a; [histone H3]-lysine36 N-trimethyltransferase: setd2; [histone H3]-lysine36 N-dimethyltransferase NSD2: nsd2, 109885984; [histone H3]-lysine4 N-dimethyltransferase / [histone H3]-lysine27 N-dimethyltransferase: 109881240, 109894919; [histone H3]-lysine4/36 N-trimethyltransferase SMYD: 109866615, 109867980, 109874027, 109885002, smyd1b, smyd3; [histone H3]-lysine79 N-trimethyltransferase: 109897856, 109902511; [histone H4]-N-methyl-L-lysine20 N-methyltransferase: kmt5b (109867243), 109880608, 109880610, 109888842, 109898722, 116374488; [histone H3]-lysine27 N-trimethyltransferase EZH2: ezh2; [histone H3]-lysine9 N-trimethyltransferase PRDM2: prdm2b, 109898428, prdm2a; [histone H3]-lysine36 N-dimethyltransferase SETMAR: 109898049; [histone H3]-lysine4 N-trimethyltransferase MLL4: 109900891, kmt2bb, 109903796, 109907621; [histone H3]-lysine36 N-dimethyltransferase NSD1: 109873277, 109878333, 109880548, 109892779; [histone H3]-lysine27 N-trimethyltransferase EZH1: 109891924, 109898438; [histone H3]-lysine9 N-trimethyltransferase SETDB2: 109883463, 116368086; calmodulin-lysine N-methyltransferase: camkmt; [histone H3]-lysine4 N-trimethyltransferase PRDM7/9: 109870190, 109879688, 109905914.
  Protein N6,N6-dimethyl-L-lysine => Protein N6,N6,N6-trimethyl-L-lysine. S-Adenosyl-L-methionine + Protein N6,N6-dimethyl-L-lysine <=> S-Adenosyl-L-homocysteine + Protein N6,N6,N6-trimethyl-L-lysine (R04867, EC 2.1.1.354, 2.1.1.355, 2.1.1.356, 2.1.1.359, 2.1.1.360, 2.1.1.366, 2.1.1.60). Catalysed by [histone H3]-lysine4 N-trimethyltransferase ASH1L: 109882336, 109882341, 109903805, ash1l; [histone H3]-lysine4 N-trimethyltransferase MLL1: 109905387, 109908869; [histone H3]-lysine4 N-trimethyltransferase MLL2: kmt2d, 109878425; [histone H3]-lysine4 N-trimethyltransferase MLL3: 109871531, 109875158, 109899297, kmt2ca; [histone H3]-lysine4 N-trimethyltransferase MLL5: 109864517, kmt2e; [histone H3]-lysine9 N-trimethyltransferase SUV39H: 109869445, 109907876, 109908559; [histone H3]-lysine9 N-trimethyltransferase EHMT: 109868032, ehmt1b, ehmt1a, 109903715, ehmt2; [histone H3]-N6,N6-dimethyl-lysine9 N-methyltransferase: 109883759, 109886460, 109907679; [histone H3]-lysine4 N-trimethyltransferase SETD1: setd1ba, 109873484, 109878662, 109892528, setd1a; [histone H3]-lysine36 N-trimethyltransferase: setd2; [histone H3]-lysine36 N-dimethyltransferase NSD2: nsd2, 109885984; [histone H3]-lysine4 N-dimethyltransferase / [histone H3]-lysine27 N-dimethyltransferase: 109881240, 109894919; [histone H3]-lysine4/36 N-trimethyltransferase SMYD: 109866615, 109867980, 109874027, 109885002, smyd1b, smyd3; [histone H3]-lysine79 N-trimethyltransferase: 109897856, 109902511; [histone H3]-lysine27 N-trimethyltransferase EZH2: ezh2; [histone H3]-lysine9 N-trimethyltransferase PRDM2: prdm2b, 109898428, prdm2a; [histone H3]-lysine4 N-trimethyltransferase MLL4: 109900891, kmt2bb, 109903796, 109907621; [histone H3]-lysine36 N-dimethyltransferase NSD1: 109873277, 109878333, 109880548, 109892779; [histone H3]-lysine27 N-trimethyltransferase EZH1: 109891924, 109898438; [histone H3]-lysine9 N-trimethyltransferase SETDB2: 109883463, 116368086; calmodulin-lysine N-methyltransferase: camkmt; [histone H3]-lysine4 N-trimethyltransferase PRDM7/9: 109870190, 109879688, 109905914.
  N6,N6,N6-Trimethyl-L-lysine => (3S)-3-Hydroxy-N6,N6,N6-trimethyl-L-lysine. N6,N6,N6-Trimethyl-L-lysine + 2-Oxoglutarate + Oxygen <=> (3S)-3-Hydroxy-N6,N6,N6-trimethyl-L-lysine + Succinate + CO2 (R03451, EC 1.14.11.8). Catalysed by trimethyllysine dioxygenase: 109873436, tmlhe (109873804).
  4-Trimethylammoniobutanal => 4-Trimethylammoniobutanoate. 4-Trimethylammoniobutanal + NAD+ + H2O <=> 4-Trimethylammoniobutanoate + NADH + H+ (R03283, EC 1.2.1.3, 1.2.1.47). Catalysed by aldehyde dehydrogenase (NAD+): aldh3a2b (109864438), 109876466, 109876471, 109883854, aldh16a1 (109893142), 109901850, 109905018, 109907444; aldehyde dehydrogenase family 9 member A1: aldh9a1b (109874841), 109902815; aldehyde dehydrogenase family 7 member A1: aldh7a1.
  4-Trimethylammoniobutanoate => Carnitine. 4-Trimethylammoniobutanoate + 2-Oxoglutarate + Oxygen <=> Carnitine + Succinate + CO2 (R02397, EC 1.14.11.1). Catalysed by gamma-butyrobetaine dioxygenase: 109885080, 109895543.

## Compounds on the reference map, across all species
Acetyl-CoA; 2-Oxoglutarate; Glycine; Succinate; L-Lysine; Thiamin diphosphate; Butanoyl-CoA; Acetoacetate; 2-Oxoadipate; Acetoacetyl-CoA; L-Pipecolate; 5-Aminopentanoate; N6-(L-1,3-Dicarboxypropyl)-L-lysine; (S)-2,3,4,5-Tetrahydropyridine-2-carboxylate; Carnitine; Glutarate; Glutaryl-CoA; D-Lysine; Crotonoyl-CoA; L-2-Aminoadipate; 5-Aminopentanamide; (R)-2-Hydroxyglutarate; (3S)-3,6-Diaminohexanoate; (S)-3-Hydroxybutanoyl-CoA; 4-Trimethylammoniobutanal; 4-Trimethylammoniobutanoate; (3S,5S)-3,5-Diaminohexanoate; Procollagen 5-hydroxy-L-lysine; (3S)-3-Hydroxy-N6,N6,N6-trimethyl-L-lysine; Cadaverine; Protein lysine; N6-Acetyl-L-lysine; 5-Acetamidopentanoate; (S)-2-Hydroxyglutarate; 6-Amino-2-oxohexanoate; 5-Oxopentanoate; 5-Phosphooxy-L-lysine; (S)-5-Amino-3-oxohexanoic acid; N6,N6,N6-Trimethyl-L-lysine; D-Lysopine; L-2-Aminoadipate 6-semialdehyde; Delta1-Piperideine-2-carboxylate; 5-(D-Galactosyloxy)-L-lysine-procollagen; (2R,5S)-2,5-Diaminohexanoate; L-3-Aminobutyryl-CoA; Protein N6-methyl-L-lysine; Protein N6,N6-dimethyl-L-lysine; Protein N6,N6,N6-trimethyl-L-lysine; 6-Acetamido-2-oxohexanoate; 2-Amino-5-oxohexanoate; [Dihydrolipoyllysine-residue succinyltransferase] S-glutaryldihydrolipoyllysine; 5-Aminopentanal; Enzyme N6-(lipoyl)lysine; Enzyme N6-(dihydrolipoyl)lysine; L-Hydroxylysine; 4-Carboxy-1-hydroxybutyryl-ThPP

## Modules complete in this genome
  Lysine degradation, lysine => saccharopine => acetoacetyl-CoA (M00032)

## Related pathways
  Citrate cycle (TCA cycle); Biotin metabolism
